TRNA-queuosine biosynthesis in Jannaschia donghaensis

Class: tRNA modification. Proteins placed by automatic annotation (unreviewed entries).

Member: tRNA-guanosine(34) preQ1 transglycosylase (EC 2.4.2.29). Genes: tgt (JDO7802_03081, A0A0M6YND8)
  7-aminomethyl-7-carbaguanine + guanosine(34) in tRNA = 7-aminomethyl-7-carbaguanosine(34) in tRNA + guanine [RHEA:24104]
Member: S-adenosylmethionine:tRNA ribosyltransferase-isomerase (EC 2.4.99.17). Genes: queA (JDO7802_03103, A0A0M6YN35)
  7-aminomethyl-7-carbaguanosine(34) in tRNA + S-adenosyl-L-methionine = epoxyqueuosine(34) in tRNA + adenine + L-methionine + 2 H(+) [RHEA:32155]
